# Ether lipid metabolism - Acinetobacter wuhouensis
KEGG pathway awu00565
Organism: Acinetobacter wuhouensis (Prokaryotes > Bacteria > other Gammaproteobacteria > Acinetobacter)
Derived from the reference map by orthology, which does not show that the pathway is active here.
Class: Metabolism > Lipid metabolism

Reactions:
- O-1-Alk-1-enyl-2-acyl-sn-glycero-3-phosphoethanolamine => 1-(1-Alkenyl)-sn-glycero-3-phosphoethanolamine. O-1-Alk-1-enyl-2-acyl-sn-glycero-3-phosphoethanolamine + H2O <=> 1-(1-Alkenyl)-sn-glycero-3-phosphoethanolamine + Carboxylate (R07379, EC 3.1.1.4). Catalysed by phospholipase A1/A2: BEN71_09090.
- O-1-Alk-1-enyl-2-acyl-sn-glycero-3-phosphoethanolamine => 1-Alkenyl-2-acylglycerol. O-1-Alk-1-enyl-2-acyl-sn-glycero-3-phosphoethanolamine + H2O <=> 1-Alkenyl-2-acylglycerol + Ethanolamine phosphate (R07381, EC 3.1.4.3). Catalysed by phospholipase C: BEN71_01855, BEN71_18540.
- 1-Radyl-2-acyl-sn-glycero-3-phosphocholine => 1-Organyl-2-lyso-sn-glycero-3-phosphocholine. 1-Radyl-2-acyl-sn-glycero-3-phosphocholine + H2O <=> 1-Organyl-2-lyso-sn-glycero-3-phosphocholine + Carboxylate (R07387, EC 3.1.1.4). Catalysed by phospholipase A1/A2: BEN71_09090.
